Coenzyme metabolism > iron-sulfur cluster assembly machinery > mitochondrial ISC system > transfer phase > scaffold protein (NFU4/5)
Oryza sativa ssp. indica, MapMan bin assignment (PLAZA 5.0)

Identifier: 7.11.2.2.2
Parent bin: Coenzyme metabolism > iron-sulfur cluster assembly machinery > mitochondrial ISC system > transfer phase

Genes assigned to this bin (1):
- OsR498G0509768700.01
